Organism: Planctopirus limnophila DSM 3776, genome GCF_000092105.1 (Planctomycetota); 8 of 12 orthologous groups of one pathway present.

- MoaA, GTP 3',8-cyclase MoaA (COG2896; EC 4.1.99.22): PLIM_RS17065 (WP_013111562.1, 333 aa)
  GTP + AH2 + S-adenosyl-L-methionine = (8S)-3',8-cyclo-7,8-dihydroguanosine 5'-triphosphate + 5'-deoxyadenosine + L-methionine + A + H(+)
- MoaC, Molybdenum cofactor biosynthesis enzyme MoaC (COG0315; EC 4.6.1.17): PLIM_RS00665 (WP_013108415.1, 158 aa)
  (8S)-3',8-cyclo-7,8-dihydroguanosine 5'-triphosphate = cyclic pyranopterin phosphate + diphosphate
- MoaE, Molybdopterin synthase catalytic subunit MoaE (COG0314; EC 2.8.1.12): PLIM_RS04535 (WP_013109139.1, 135 aa)
  2 [molybdopterin-synthase sulfur-carrier protein]-C-terminal-Gly-aminoethanethioate + cyclic pyranopterin phosphate + H2O = molybdopterin + 2 [molybdopterin-synthase sulfur-carrier protein]-C-terminal Gly-Gly + 2 H(+)
- MoaD, Molybdopterin synthase sulfur carrier subunit MoaD (COG1977; EC 2.8.1.12): PLIM_RS24525 (WP_013109140.1, 92 aa)
  2 [molybdopterin-synthase sulfur-carrier protein]-C-terminal-Gly-aminoethanethioate + cyclic pyranopterin phosphate + H2O = molybdopterin + 2 [molybdopterin-synthase sulfur-carrier protein]-C-terminal Gly-Gly + 2 H(+)
- MobA, Molybdopterin-guanine dinucleotide biosynthesis protein A (COG0746; EC 2.7.7.77): PLIM_RS09955 (WP_013110181.1, 229 aa)
  Mo-molybdopterin + GTP + H(+) = Mo-molybdopterin guanine dinucleotide + diphosphate
- ThiF, Molybdopterin biosynthesis adenylyltransferase (COG0476; EC 2.7.7.80): PLIM_RS19110 (WP_013111959.1, 354 aa)
  [molybdopterin-synthase sulfur-carrier protein]-C-terminal Gly-Gly + ATP + H(+) = [molybdopterin-synthase sulfur-carrier protein]-C-terminal Gly-Gly-AMP + diphosphate
- MoeA, Molybdopterin Mo-transferase (COG0303; EC 2.10.1.1): PLIM_RS17285 (WP_013111606.1, 411 aa)
  adenylyl-molybdopterin + molybdate = Mo-molybdopterin + AMP + H(+)
- MoaB, Molybdopterin adenylyltransferase MoaB/MogA (COG0521; EC 2.7.7.75): PLIM_RS10245 (WP_013110243.1, 175 aa)
  molybdopterin + ATP + H(+) = adenylyl-molybdopterin + diphosphate
Not found in this genome: ModA (COG0725), ModB (COG4149), ModC (COG4148), MobB (COG1763)

Pathway or system: Molybdopterin biosynthesis.
